Purine nucleoside salvage in Mycolicibacterium cosmeticum

Class: Purine metabolism. Proteins placed by automatic annotation (unreviewed entries).

Member: purine-nucleoside phosphorylase (EC 2.4.2.1). Genes: BN977_04833 (W9AWV0)
  a purine 2'-deoxy-D-ribonucleoside + phosphate = a purine nucleobase + 2-deoxy-alpha-D-ribose 1-phosphate [RHEA:36431]
